Amine and polyamine biosynthesis

Organism: Vigna angularis
Source: Plant Reactome R-VAN-5096066; GO: amine biosynthetic process (GO:0009309)

Inferred computationally, by protein orthology, from the curated rice pathway; names of forms and residue numbers follow that pathway's proteins.

Part of: Metabolism and regulation
Sub-pathways:
- Putrescine biosynthesis I
- Putrescine biosynthesis II
- Spermine biosynthesis
- Spermidine biosynthesis
- Allantoin degradation

Participating genes (sub-pathways included) (15): LOC108319654, LOC108331689, LOC108332224, LOC108333084, LOC108342848, LOC108342850, LR48_Vigan01g207500, LR48_Vigan01g238000, LR48_Vigan02g169000, LR48_Vigan04g057900, LR48_Vigan05g216200, LR48_Vigan09g261200, LR48_Vigan11g109600, LR48_Vigan404s002700, LR48_Vigan468s003000